Mureine biosynthesis in Silvimonas soli 17-6

Genome GCF_030035605.1 (Betaproteobacteria); 11 of 11 orthologous groups present.

- MurA, UDP-N-acetylglucosamine enolpyruvyl transferase (COG0766; EC 2.5.1.7): N7220_RS07945 (WP_283150919.1, 416 aa)
  phosphoenolpyruvate + UDP-N-acetyl-alpha-D-glucosamine = UDP-N-acetyl-3-O-(1-carboxyvinyl)-alpha-D-glucosamine + phosphate
- MurB, UDP-N-acetylmuramate dehydrogenase (COG0812; 1.3.1.98): N7220_RS12130 (WP_283147780.1, 337 aa)
  UDP-N-acetyl-alpha-D-muramate + NADP(+) = UDP-N-acetyl-3-O-(1-carboxyvinyl)-alpha-D-glucosamine + NADPH + H(+)
- MurC, UDP-N-acetylmuramate-alanine ligase (COG0773; EC 6.3.2.8): N7220_RS10930 (WP_283147555.1, 468 aa), N7220_RS12135 (WP_283151441.1, 457 aa)
  UDP-N-acetyl-alpha-D-muramate + L-alanine + ATP = UDP-N-acetyl-alpha-D-muramoyl-L-alanine + ADP + phosphate + H(+)
- MurD, UDP-N-acetylmuramoylalanine-D-glutamate ligase (COG0771; EC 6.3.2.9): N7220_RS10915 (WP_283147552.1, 474 aa)
  UDP-N-acetyl-alpha-D-muramoyl-L-alanine + D-glutamate + ATP = UDP-N-acetyl-alpha-D-muramoyl-L-alanyl-D-glutamate + ADP + phosphate + H(+)
- MurE, UDP-N-acetylmuramyl tripeptide synthase (COG0769; EC 6.3.2.13): N7220_RS10900 (WP_283147549.1, 492 aa)
  UDP-N-acetyl-alpha-D-muramoyl-L-alanyl-D-glutamate + meso-2,6-diaminopimelate + ATP = UDP-N-acetyl-alpha-D-muramoyl-L-alanyl-gamma-D-glutamyl-meso-2,6-diaminopimelate + ADP + phosphate + H(+)
- MurF, UDP-N-acetylmuramyl pentapeptide synthase (COG0770; EC 6.3.2.10): N7220_RS10905 (WP_283147550.1, 459 aa)
  UDP-N-acetyl-alpha-D-muramoyl-L-alanyl-gamma-D-glutamyl-L-lysine + D-alanyl-D-alanine + ATP = UDP-N-acetyl-alpha-D-muramoyl-L-alanyl-gamma-D-glutamyl-L-lysyl-D-alanyl-D-alanine + ADP + phosphate + H(+)
- Rfe, UDP-N-acetylmuramyl pentapeptide phosphotransferase/UDP-N-acetylglucosamine-1-phosphate transferase (COG0472; EC 2.7.8.13): N7220_RS08560 (WP_283151030.1, 369 aa), N7220_RS10910 (WP_283147551.1, 361 aa)
  UDP-N-acetyl-alpha-D-muramoyl-L-alanyl-gamma-D-glutamyl-L-lysyl-D-alanyl-D-alanine + di-trans,octa-cis-undecaprenyl phosphate = Mur2Ac(oyl-L-Ala-gamma-D-Glu-L-Lys-D-Ala-D-Ala)-di-trans,octa-cis-undecaprenyl diphosphate + UMP
- MurG, UDP-N-acetylglucosamine:LPS N-acetylglucosamine transferase (COG0707; EC 2.4.1.227): N7220_RS10925 (WP_283147554.1, 357 aa)
  Mur2Ac(oyl-L-Ala-gamma-D-Glu-L-Lys-D-Ala-D-Ala)-di-trans,octa-cis-undecaprenyl diphosphate + UDP-N-acetyl-alpha-D-glucosamine = beta-D-GlcNAc-(1->4)-Mur2Ac(oyl-L-Ala-gamma-D-Glu-L-Lys-D-Ala-D-Ala)-di-trans,octa-cis-undecaprenyl diphosphate + UDP + H(+)
- MurI, Glutamate racemase (COG0796; EC 5.1.1.3): N7220_RS14145 (WP_283148174.1, 272 aa)
  L-glutamate = D-glutamate
- DdlA, D-alanine-D-alanine ligase (COG1181; EC 6.3.2.4): N7220_RS10935 (WP_283147556.1, 305 aa)
  2 D-alanine + ATP = D-alanyl-D-alanine + ADP + phosphate + H(+)
- Alr, Alanine racemase (COG0787; EC 5.1.1.1): N7220_RS15525 (WP_283148426.1, 356 aa)
  L-alanine = D-alanine
